# Riboflavin metabolism - Haloferax volcanii SVX82
KEGG pathway hln00740
Organism: Haloferax volcanii SVX82 (Prokaryotes > Archaea > Methanobacteriota > Haloferax)
Derived from the reference map by orthology, which does not show that the pathway is active here.
Class: Metabolism > Metabolism of cofactors and vitamins

[Riboflavin biosynthesis, fungi, GTP => riboflavin/FMN/FAD (module M00911, partly present)]
1) GTP => 2,5-Diamino-6-(5-phospho-D-ribosylamino)pyrimidin-4(3H)-one. Reaction R00425. No gene is listed for this step.
2) 2,5-Diamino-6-(5-phospho-D-ribosylamino)pyrimidin-4(3H)-one => 2,5-Diamino-6-(5-phospho-D-ribitylamino)pyrimidin-4(3H)-one. 2,5-Diamino-6-(5-phospho-D-ribosylamino)pyrimidin-4(3H)-one + NADH + H+ <=> 2,5-Diamino-6-(5-phospho-D-ribitylamino)pyrimidin-4(3H)-one + NAD+ (R09375, EC 1.1.1.302). Catalysed by 2,5-diamino-6-(ribosylamino)-4(3H)-pyrimidinone 5'-phosphate reductase: ribG (SVXHx_1307). Alternatively: 2,5-Diamino-6-(5-phospho-D-ribosylamino)pyrimidin-4(3H)-one + NADPH + H+ <=> 2,5-Diamino-6-(5-phospho-D-ribitylamino)pyrimidin-4(3H)-one + NADP+ (R09376, EC 1.1.1.302). Catalysed by 2,5-diamino-6-(ribosylamino)-4(3H)-pyrimidinone 5'-phosphate reductase: ribG.
3) 2,5-Diamino-6-(5-phospho-D-ribitylamino)pyrimidin-4(3H)-one => 5-Amino-6-(5'-phospho-D-ribitylamino)uracil. Reaction R09377. No gene is listed for this step.
4) 5-Amino-6-(5'-phospho-D-ribitylamino)uracil => 5-Amino-6-(1-D-ribitylamino)uracil. Reaction R07280. No gene is listed for this step.
5) New starting compound: D-Ribulose 5-phosphate => L-3,4-Dihydroxybutan-2-one 4-phosphate. D-Ribulose 5-phosphate <=> L-3,4-Dihydroxybutan-2-one 4-phosphate + Formate (R07281, EC 4.1.99.12). Catalysed by 3,4-dihydroxy 2-butanone 4-phosphate synthase: ribB (SVXHx_0308).
6) 5-Amino-6-(1-D-ribitylamino)uracil + L-3,4-Dihydroxybutan-2-one 4-phosphate => 6,7-Dimethyl-8-(D-ribityl)lumazine. 5-Amino-6-(1-D-ribitylamino)uracil + L-3,4-Dihydroxybutan-2-one 4-phosphate <=> 6,7-Dimethyl-8-(D-ribityl)lumazine + 2 H2O + Orthophosphate (R04457, EC 2.5.1.78). Catalysed by 6,7-dimethyl-8-ribityllumazine synthase: ribH (SVXHx_0927).
7) 6,7-Dimethyl-8-(D-ribityl)lumazine => Riboflavin. 2 6,7-Dimethyl-8-(D-ribityl)lumazine <=> Riboflavin + 5-Amino-6-(1-D-ribitylamino)uracil (R00066, EC 2.5.1.9). Catalysed by riboflavin synthase: ribE (SVXHx_0366).
8) Riboflavin => FMN. Reaction R00549. No gene is listed for this step.
9) FMN => FAD. ATP + FMN <=> Diphosphate + FAD (R00161, EC 2.7.7.2). Catalysed by FAD synthetase: ribL (SVXHx_0969).

[Further reactions]
- GTP => 2-Amino-5-formylamino-6-(5-phospho-D-ribosylamino)pyrimidin-4(3H)-one. GTP + 3 H2O <=> 2-Amino-5-formylamino-6-(5-phospho-D-ribosylamino)pyrimidin-4(3H)-one + 2 Orthophosphate (R07306, EC 3.5.4.29). Catalysed by GTP cyclohydrolase IIa: gch3 (SVXHx_1244).
- Riboflavin => FMN. CTP + Riboflavin <=> CDP + FMN (R08574, EC 2.7.1.161). Catalysed by riboflavin kinase, archaea type: ribK (SVXHx_0307).
- Reduced FMN => Dimethylbenzimidazole. Reduced FMN + Oxygen <=> Dimethylbenzimidazole + D-Erythrose 4-phosphate + H2O (R09083, EC 1.13.11.79). Catalysed by 5,6-dimethylbenzimidazole synthase: blub (SVXHx_0600).
- Dimethylallyl diphosphate => Dimethylallyl phosphate. Dimethylallyl diphosphate + H2O <=> Dimethylallyl phosphate + Orthophosphate (R12896, EC 3.6.1.-). Catalysed by ADP-ribose diphosphatase: nudf (SVXHx_2621), nudf2 (SVXHx_2671).
- Prenol => Dimethylallyl phosphate. Prenol + ATP <=> Dimethylallyl phosphate + ADP (R12897, EC 2.7.1.-). Catalysed by hydroxyethylthiazole kinase: thiM (SVXHx_1932).
